# Carbohydrate metabolism > starch metabolism > biosynthesis > plastidial phosphoglucose isomerase

Organism: Arabidopsis thaliana
Source: MapMan bin assignment (PLAZA 5.0)

Genes assigned to this bin (1):
- PGI1 (phosphoglucose isomerase 1)

Identifier: 3.2.2.1
Parent bin: Carbohydrate metabolism > starch metabolism > biosynthesis
